Malonyl-CoA biosynthesis in Sitta europaea

Class: Lipid metabolism. Proteins placed by automatic annotation (unreviewed entries).

Other members. Genes: Acac (SITEUR_R11136, A0A7L1VBP0)
